A KEGG organism pathway
Organism: Garra rufa (doctor fish) (Eukaryotes > Animals > Fishes > Cypriniformes)
Projected from a reference pathway through KEGG orthologs, so not all of it need apply to this organism.

## Interactions and regulation (reference wiring, genes placed by orthology)
Key: -> activation, -| inhibition, => induced expression, =| repressed expression, --- binding, -+- dissociation, ..> indirect effect, -/- lost interaction, ... state change.
col1a2 group (col1a2, col1a1a, col2a1a, col2a1b, col4a3, col4a5, col4a6, col4a2, col4a1, col6a2, col6a3, col6a4a, col9a2, col9a3, col9a1a, col9a1b, 141297657 [COL1A], 141297737 [COL1A], 141325164 [COL6A]) -> the complex of itgb1a/141342140 [ITGB1] + itga1
lamc1 group (lamc1, lamb1a, lamb1b, lama1, lama5, lama4, lamb2, lamb2l, lamb3, lamc2, lamc3, 141283312 [LAMA1_2], 141344615 [LAMA3_5]) -> the complex of itgb1a/141342140 [ITGB1] + itga1
col1a2 group -> the complex of itga2.2 + itgb1a/141342140 [ITGB1]
lamc1 group -> the complex of itga2.2 + itgb1a/141342140 [ITGB1]
fn1a -> the complex of 141343180 [ITGA8] + itgb1a/141342140 [ITGB1]
vtna -> the complex of 141343180 [ITGA8] + itgb1a/141342140 [ITGB1]
tncb group (tncb, tnca, tnr, tnn) -> the complex of 141343180 [ITGA8] + itgb1a/141342140 [ITGB1]
the complex of npnta/141291311 [NPNT] + frem2b group (frem2b, frem2a, frem1a, frem1b) -> the complex of 141343180 [ITGA8] + itgb1a/141342140 [ITGB1]
vtna -> the complex of itgav + itgb3b/itgb3a
fn1a -> the complex of itgav + itgb3b/itgb3a
vwf -> the complex of itgav + itgb3b/itgb3a
col1a2 group -> sdc4
fn1a -> sdc4
chad -> the complex of itga2.2 + itgb1a/141342140 [ITGB1]
lamc1 group -> the complex of itga3b/itga3a + itgb1a/141342140 [ITGB1]
reln -> the complex of itga3b/itga3a + itgb1a/141342140 [ITGB1]
thbs1a group (thbs1a, thbs1b, thbs3b, thbs4b, comp, thbs2b, thbs2a, thbs3a) -> the complex of itga3b/itga3a + itgb1a/141342140 [ITGB1]
col1a2 group -> the complex of itga3b/itga3a + itgb1a/141342140 [ITGB1]
tncb group -> itgb1a/141342140 [ITGB1]
col1a2 group -> itgb1a/141342140 [ITGB1]
lamc1 group -> itgb1a/141342140 [ITGB1]
tncb group -> the complex of itgav + itgb3b/itgb3a
thbs1a group -> the complex of itgav + itgb3b/itgb3a
vtna -> the complex of itga2b + itgb3b/itgb3a
fn1a -> the complex of itga2b + itgb3b/itgb3a
vwf -> the complex of itga2b + itgb3b/itgb3a
thbs1a group -> the complex of itga2b + itgb3b/itgb3a
thbs1a group -> sdc4
tncb group -> sdc4
lamc1 group -> sv2 group (sv2, sv2bb, sv2ba, sv2ca)
fn1a -> the complex of itga3b/itga3a + itgb1a/141342140 [ITGB1]
fn1a -> the complex of itga4/141340612 [ITGA4] + itgb1a/141342140 [ITGB1]
col1a2 group -> the complex of itga10 + itgb1a/141342140 [ITGB1]
col1a2 group -> the complex of itga11b/itga11a/141301651 [ITGA11] + itgb1a/141342140 [ITGB1]
fn1a -> the complex of itgav + itgb1a/141342140 [ITGB1]
vtna -> the complex of itgav + itgb5
fn1a -> the complex of itgb6 + itgav
thbs1a group -> cd36
vwf -> the complex of gp9 + gp1bb + 141338253 [GP5]
fn1a -> the complex of itga5 + itgb1a/141342140 [ITGB1]
lamc1 group -> the complex of itga6l/itga6a + itgb1a/141342140 [ITGB1]
vtna -> the complex of itgav + itgb1a/141342140 [ITGB1]
tncb group -> the complex of itgb6 + itgav
col1a2 group -> itgav
fn1a -> itgav
lamc1 group -> itgav
lamc1 group -> dag1
141290563 [AGRN] -> dag1
141290585 [HSPG2] -> dag1
lamc1 group -> the complex of itga7 + itgb1a/141342140 [ITGB1]
fn1a -> itga4/141340612 [ITGA4]
vtna -> itgav
lamc1 group -> the complex of itgb4 + itga6l/itga6a
hmmr is linked to Hyaluronic acid via Hyaluronic acid

## Genes
vwf (141345352): (RefSeq) von Willebrand factor [K03900]
thbs3b (141289203): (RefSeq) thrombospondin-3b [K04659]
thbs4b (141291847): (RefSeq) thrombospondin-4-B [K04659]
comp (141294171): (RefSeq) cartilage oligomeric matrix protein [K04659]
thbs2b (141297406): (RefSeq) thrombospondin-2 [K04659]
thbs2a (141325225): (RefSeq) thrombospondin-2 [K04659]
thbs3a (141342208): (RefSeq) thrombospondin-3a [K04659]
lamc1 (141343274): laminin, gamma 1 [K05635]
lamb1a (141301694): laminin, beta 1 [K05636]
lamb1b (141333787): laminin, beta 1 [K05636]
141283312: laminin, alpha 1/2 [K05637]
lama1 (141300934): laminin, alpha 1/2 [K05637]
fn1a (141340319): (RefSeq) fibronectin 1a isoform X1 [K05717]
itgb1a (141300128): (RefSeq) integrin beta-1a [K05719]
141342140: integrin beta-1-like [K05719]
col1a2 (141289940): collagen type I alpha [K06236]
141297657: collagen type I alpha [K06236]
141297737: collagen type I alpha [K06236]
col1a1a (141336657): collagen type I alpha [K06236]
col4a3 (141285152): (RefSeq) uncharacterized protein col4a3 [K06237]
col4a5 (141331098): (RefSeq) collagen alpha-5(IV) chain [K06237]
col4a6 (141331099): (RefSeq) uncharacterized protein col4a6 isoform X1 [K06237]
col4a2 (141340066): (RefSeq) uncharacterized protein col4a2 [K06237]
col4a1 (141340736): (RefSeq) uncharacterized protein col4a1 [K06237]
col6a2 (141293669): (RefSeq) collagen alpha-2(VI) chain isoform X1 [K06238]
141325164: collagen alpha-6(VI) chain [K06238]
col6a3 (141341044): (RefSeq) collagen alpha-3(VI) chain isoform X1 [K06238]
col6a4a (141343160): (RefSeq) collagen alpha-6(VI) chain [K06238]
lama5 (141291461): laminin, alpha 3/5 [K06240]
141344615: laminin, alpha 3/5 [K06240]
lama4 (141348788): laminin, alpha 4 [K06241]
lamb2 (141290428): laminin, beta 2 [K06243]
lamb2l (141290739): laminin, beta 2 [K06243]
lamb3 (141338785): laminin, beta 3 [K06244]
lamc2 (141343937): laminin, gamma 2 [K06246]
lamc3 (141334578): laminin, gamma 3 [K06247]
chad (141297934): chondroadherin [K06248]
reln (141345242): reelin [K06249; EC 3.4.21.-]
vtna (141284600): (RefSeq) vitronectin a [K06251]
tncb (141334712): tenascin [K06252]
tnca (141335347): tenascin [K06252]
tnr (141343988): tenascin [K06252]
tnn (141344644): tenascin [K06252]
141290563: agrin [K06254]
141290585: basement membrane-specific heparan sulfate proteoglycan core protein-like [K06255]
sv2 (141301546): MFS transporter, VNT family, synaptic vesicle glycoprotein 2 [K06258]
sv2bb (141301754): MFS transporter, VNT family, synaptic vesicle glycoprotein 2 [K06258]
sv2ba (141332239): MFS transporter, VNT family, synaptic vesicle glycoprotein 2 [K06258]
sv2ca (141334626): MFS transporter, VNT family, synaptic vesicle glycoprotein 2 [K06258]
cd36 (141333765): (RefSeq) platelet glycoprotein 4 [K06259]
141338253: platelet glycoprotein V [K06260]
gp1bb (141286652): platelet glycoprotein Ib beta chain [K06262]
gp9 (141287805): platelet glycoprotein IX [K06263]
dag1 (141338409): dystroglycan 1 [K06265]
hmmr (141288521): hyaluronan-mediated motility receptor [K06267]
itga2b (141322777): (RefSeq) integrin alpha-IIb [K06476]
itga1 (141299432): (RefSeq) integrin alpha-1 [K06480]
itga2.2 (141298772): (RefSeq) LOW QUALITY PROTEIN: integrin alpha-2 [K06481]
itga3b (141297389): (RefSeq) integrin alpha-3b [K06482]
itga3a (141334478): (RefSeq) integrin alpha-3 [K06482]
141340612: integrin alpha-4-like [K06483]
itga4 (141340872): (RefSeq) integrin alpha-4 [K06483]
itga5 (141290824): (RefSeq) integrin alpha-5 [K06484]
itga6l (141288855): (RefSeq) integrin alpha-6 [K06485]
itga6a (141340496): (RefSeq) integrin alpha-6 isoform X1 [K06485]
itgav (141340305): (RefSeq) integrin alpha-V [K06487]
itgb3b (141297588): (RefSeq) integrin beta-3b [K06493]
itgb3a (141321603): (RefSeq) integrin beta-3a [K06493]
itgb4 (141287629): (RefSeq) integrin beta-4 isoform X1 [K06525]
itga7 (141293520): (RefSeq) integrin alpha-7 [K06583]
141343180: integrin alpha 8 [K06584]
itga10 (141342575): integrin alpha 10 [K06586]
itga11b (141301039): integrin alpha 11 [K06587]
141301651: integrin alpha 11 [K06587]
itga11a (141331189): integrin alpha 11 [K06587]
itgb5 (141340383): integrin beta 5 [K06588]
itgb6 (141293340): (RefSeq) integrin beta-6 [K06589]
141291311: nephronectin [K06824]
npnta (141336415): nephronectin [K06824]
col9a2 (141289786): collagen type IX alpha [K08131]
col9a3 (141291333): collagen type IX alpha [K08131]
col9a1a (141293737): collagen type IX alpha [K08131]
col9a1b (141325194): collagen type IX alpha [K08131]
sdc4 (141347118): syndecan 4 [K16338]
thbs1a (141295318): thrombospondin 1 [K16857]
thbs1b (141348672): thrombospondin 1 [K16857]
col2a1a (141286558): collagen type II alpha [K19719]
col2a1b (141294088): collagen type II alpha [K19719]
frem2b (141284656): FRAS1-related extracelluar matrix protein 1/2 [K23380]
frem2a (141299511): FRAS1-related extracelluar matrix protein 1/2 [K23380]
frem1a (141330840): FRAS1-related extracelluar matrix protein 1/2 [K23380]
frem1b (141338477): FRAS1-related extracelluar matrix protein 1/2 [K23380]

This pathway is ECM-receptor interaction - Garra rufa (doctor fish).
KEGG pathway grf04512
Class: Environmental Information Processing > Signaling molecules and interaction

The extracellular matrix (ECM) consists of a complex mixture of structural and functional macromolecules and serves an important role in tissue and organ morphogenesis and in the maintenance of cell and tissue structure and function. Specific interactions between cells and the ECM are mediated by transmembrane molecules, mainly integrins and perhaps also proteoglycans, CD36, or other cell-surface-associated components. These interactions lead to a direct or indirect control of cellular activities such as adhesion, migration, differentiation, proliferation, and apoptosis. In addition, integrins function as mechanoreceptors and provide a force-transmitting physical link between the ECM and the cytoskeleton. Integrins are a family of glycosylated, heterodimeric transmembrane adhesion receptors that consist of noncovalently bound alpha- and beta-subunits.
